Fatty acid biosynthesis in Tricholomella constricta

Class: Lipid metabolism. Proteins placed by automatic annotation (unreviewed entries).

Member: very-long-chain (3R)-3-hydroxyacyl-CoA dehydratase (EC 4.2.1.134). Genes: D9615_002496 (A0A8H5HMD5)
  a very-long-chain (3R)-3-hydroxyacyl-CoA = a very-long-chain (2E)-enoyl-CoA + H2O [RHEA:45812]
Member: very-long-chain 3-oxoacyl-CoA reductase (EC 1.1.1.330). Genes: D9615_002289 (A0A8H5HMP9)
  a very-long-chain (3R)-3-hydroxyacyl-CoA + NADP(+) = a very-long-chain 3-oxoacyl-CoA + NADPH + H(+) [RHEA:48680]
